Biotin biosynthesis in Polynucleobacter tropicus

Class: Cofactor biosynthesis. Proteins placed by automatic annotation (unreviewed entries).

Sub-pathway: 7,8-diaminononanoate from 8-amino-7-oxononanoate (SAM route)
Step 1 of 1: adenosylmethionine--8-amino-7-oxononanoate transaminase (EC 2.6.1.62). Genes: bioA (DCO17_00810, A0A6M9PVM4)
  (8S)-8-amino-7-oxononanoate + S-adenosyl-L-methionine = S-adenosyl-4-methylsulfanyl-2-oxobutanoate + (7R,8S)-7,8-diammoniononanoate [RHEA:16861]

Sub-pathway: biotin from 7,8-diaminononanoate
Step 1 of 2: dethiobiotin synthase (EC 6.3.3.3). Genes: bioD (DCO17_00800, A0A6M9PM42)
  (7R,8S)-7,8-diammoniononanoate + CO2 + ATP = (4R,5S)-dethiobiotin + ADP + phosphate + 3 H(+) [RHEA:15805]
Step 2 of 2: biotin synthase (EC 2.8.1.6). Genes: bioB (DCO17_00815, A0A6M9Q5F9)
  (4R,5S)-dethiobiotin + (sulfur carrier)-SH + 2 reduced [2Fe-2S]-[ferredoxin] + 2 S-adenosyl-L-methionine = (sulfur carrier)-H + biotin + 2 5'-deoxyadenosine + 2 L-methionine + 2 oxidized [2Fe-2S]-[ferredoxin] [RHEA:22060]
